3-chlorocatechol degradation in Paraburkholderia susongensis

Class: Aromatic compound metabolism. Proteins placed by automatic annotation (unreviewed entries).

Other members. Genes: SAMN06265784_104119 (A0A1X7KP27)
